Selenocompound metabolism - Mesorhizobium japonicum MAFF 303099
KEGG pathway mlo00450
Organism: Mesorhizobium japonicum MAFF 303099 (Prokaryotes > Bacteria > Alphaproteobacteria > Mesorhizobium)
The steps and any description are KEGG's general ones. This genome's genes are matched to them by orthology.
Class: Metabolism > Metabolism of other amino acids

Reactions
* L-Selenocysteine => L-Alanine + Hydrogen selenide. L-Selenocysteine + Reduced acceptor <=> Hydrogen selenide + L-Alanine + Acceptor (R03599, EC 4.4.1.16). Catalysed by cysteine desulfurase / selenocysteine lyase: mlr0021.
* Selenate => Adenylyl selenate. ATP + Selenate <=> Diphosphate + Adenylyl selenate (R04929, EC 2.7.7.4). Catalysed by bifunctional enzyme CysN/CysC: mlr7576; sulfate adenylyltransferase subunit 2: mlr7575.
* Se-Methyl-L-selenocysteine => Methaneselenol. Se-Methyl-L-selenocysteine + H2O <=> Pyruvate + Ammonia + Methaneselenol (R09366, EC 4.4.1.1). Catalysed by cystathionine gamma-lyase: mll4503, mlr1566.
* L-Selenocystathionine => Selenohomocysteine. L-Selenocystathionine + H2O <=> Selenohomocysteine + Ammonia + Pyruvate (R04941, EC 4.4.1.13). Catalysed by cysteine-S-conjugate beta-lyase: mll8145, mll9139.
* Selenohomocysteine => L-Selenomethionine. Selenohomocysteine + 5-Methyltetrahydropteroyltri-L-glutamate <=> L-Selenomethionine + Tetrahydropteroyltri-L-glutamate (R09365, EC 2.1.1.13, 2.1.1.14). Catalysed by 5-methyltetrahydrofolate--homocysteine methyltransferase: mlr1220, mlr1243; 5-methyltetrahydropteroyltriglutamate--homocysteine methyltransferase: mll6123.
* L-Selenomethionine => Methaneselenol. L-Selenomethionine + H2O <=> Methaneselenol + Ammonia + 2-Oxobutanoate (R04770, EC 4.4.1.1, 4.4.1.11). Catalysed by cystathionine gamma-lyase: mll4503, mlr1566; methionine-gamma-lyase: mll1618.
* L-Selenomethionine => Selenomethionyl-tRNA(Met). ATP + L-Selenomethionine + tRNA(Met) <=> AMP + Diphosphate + Selenomethionyl-tRNA(Met) (R04773, EC 6.1.1.10). Catalysed by methionyl-tRNA synthetase: mll0419, mlr5926.
* Selenite => Hydrogen selenide. Hydrogen selenide + 3 NADP+ + 3 H2O <=> Selenite + 3 NADPH + 5 H+ (R03596, EC 1.8.1.9). Catalysed by thioredoxin reductase (NADPH): mll0792, mll2552, mlr4645.
* Methylselenic acid => Methaneselenol. 2 NADPH + 2 H+ + Methylselenic acid <=> 2 NADP+ + 2 H2O + Methaneselenol (R09372, EC 1.8.1.9). Catalysed by thioredoxin reductase (NADPH): mll0792, mll2552, mlr4645.
